Organism: Veronia nyctiphanis. Proteins placed by automatic annotation (unreviewed entries).

Sub-pathway: phenylpyruvate from prephenate
Step 1 of 1: prephenate dehydratase (EC 4.2.1.51). Genes: CS022_18330 (A0A4Q0YSM5)
  prephenate + H(+) = 3-phenylpyruvate + CO2 + H2O [RHEA:21648]
Step 1 of 1: prephenate dehydratase (EC 4.2.1.51); chorismate mutase (EC 5.4.99.5). Genes: pheA (CS022_21900, A0A4V1LSA9)
  prephenate + H(+) = 3-phenylpyruvate + CO2 + H2O [RHEA:21648]
  chorismate = prephenate [RHEA:13897]

Pathway: L-phenylalanine biosynthesis (amino-acid biosynthesis) in Veronia nyctiphanis.
